A KEGG organism pathway
Organism: Enterococcus devriesei (Prokaryotes > Bacteria > Bacilli > Enterococcus)
Derived from the reference map by orthology, which does not show that the pathway is active here.
Only part of this genome's gene assignments is listed here.

## Genes
- AAEO79_00870: DNA-directed RNA polymerase subunit alpha [K03040; EC 2.7.7.6]
- rpoB (AAEO79_13175): (GenBank) DNA-directed RNA polymerase subunit beta [K03043; EC 2.7.7.6]
- rpoC (AAEO79_13170): (GenBank) DNA-directed RNA polymerase subunit beta' [K03046; EC 2.7.7.6]
- rpoE (AAEO79_04785): DNA-directed RNA polymerase subunit delta [K03048]
- rpoZ (AAEO79_11745): (GenBank) DNA-directed RNA polymerase subunit omega [K03060; EC 2.7.7.6]

Name of this pathway: RNA polymerase - Enterococcus devriesei
KEGG pathway ede03020
Class: Genetic Information Processing > Transcription
